Ubiquinone biosynthesis in Oreocharis arfaki

Class: Cofactor biosynthesis. Proteins placed by automatic annotation (unreviewed entries).

Member: 4-hydroxybenzoate polyprenyltransferase (EC 2.5.1.39). Genes: Ubiad1 (OREARF_R02495, A0A7K6JN34)
  all-trans-decaprenyl diphosphate + 4-hydroxybenzoate = 4-hydroxy-3-(all-trans-decaprenyl)benzoate + diphosphate [RHEA:44564]
  menadiol + (2E,6E,10E)-geranylgeranyl diphosphate = menaquinol-4 + diphosphate [RHEA:74083]
Other members. Genes: Coq9 (OREARF_R05362, A0A7K6JKX5), Coq8a (OREARF_R01727, A0A7K6JTQ1)
